Organism: Celeribacter marinus. Proteins placed by automatic annotation (unreviewed entries).

Member: glucuronate isomerase (EC 5.3.1.12). Genes: IMCC12053_256 (A0A0P0A1W6)
  D-glucuronate = D-fructuronate [RHEA:13049]
Member: mannonate dehydratase (EC 4.2.1.8). Genes: uxuA (IMCC12053_2759, A0A0P0A1R3)
  D-mannonate = 2-dehydro-3-deoxy-D-gluconate + H2O [RHEA:20097]

Pathway: pentose and glucuronate interconversion (carbohydrate metabolism) in Celeribacter marinus.
